UMP biosynthesis via de novo pathway in Corynebacterium glaucum

Class: Pyrimidine metabolism. Proteins placed by automatic annotation (unreviewed entries).

Sub-pathway: (S)-dihydroorotate from bicarbonate
Step 1 of 3: carbamoyl-phosphate synthase (glutamine-hydrolyzing) (EC 6.3.5.5); carbamoyl-phosphate synthase (ammonia) (EC 6.3.4.16). Genes: carB (CGLAU_06840, A0A1Q2HX28)
  hydrogencarbonate + L-glutamine + 2 ATP + H2O = carbamoyl phosphate + L-glutamate + 2 ADP + phosphate + 2 H(+) [RHEA:18633]
  hydrogencarbonate + NH4(+) + 2 ATP = carbamoyl phosphate + 2 ADP + phosphate + 2 H(+) [RHEA:18029]
Step 2 of 3: aspartate carbamoyltransferase (EC 2.1.3.2). Genes: pyrB (CGLAU_06855, A0A1Q2HWX4)
  carbamoyl phosphate + L-aspartate = N-carbamoyl-L-aspartate + phosphate + H(+) [RHEA:20013]
Step 3 of 3: dihydroorotase (EC 3.5.2.3). Genes: pyrC (CGLAU_06850, A0A1Q2HWW3)
  (S)-dihydroorotate + H2O = N-carbamoyl-L-aspartate + H(+) [RHEA:24296]

Sub-pathway: orotate from (S)-dihydroorotate (quinone route)
Step 1 of 1: dihydroorotate dehydrogenase (quinone) (EC 1.3.5.2). Genes: pyrD (CGLAU_06480, A0A1Q2HWP5)
  (S)-dihydroorotate + a quinone = orotate + a quinol [RHEA:30187]

Sub-pathway: UMP from orotate
Step 1 of 2: orotate phosphoribosyltransferase (EC 2.4.2.10). Genes: pyrE (CGLAU_11090, A0A1Q2HZ74)
  orotidine 5'-phosphate + diphosphate = orotate + 5-phospho-alpha-D-ribose 1-diphosphate [RHEA:10380]
Step 2 of 2: orotidine-5'-phosphate decarboxylase (EC 4.1.1.23). Genes: CGLAU_06835 (A0A1Q2HWW7)
  orotidine 5'-phosphate + H(+) = UMP + CO2 [RHEA:11596]
